CTP biosynthesis via salvage pathway in Chryseobacterium aquaticum

Class: Pyrimidine metabolism. Proteins placed by automatic annotation (unreviewed entries).

Sub-pathway: CTP from cytidine
Step 1 of 3: uridine/cytidine kinase (EC 2.7.1.48). Genes: AR438_09505 (A0A0Q3K874)
  cytidine + ATP = CMP + ADP + H(+) [RHEA:24674]
  uridine + ATP = UMP + ADP + H(+) [RHEA:16825]
